AGORA2 Neisseria sicca VK64: Purine catabolism
Organism: Neisseria sicca VK64
3 reactions and 5 genes.
Reactions are grouped by the subsystem they have in other AGORA2 strains.

1. 5aizc decarboxylase, EC 4.1.1.21
   5-amino-1-(5-phospho-D-ribosyl)imidazole-4-carboxylate + H+ -> 5-amino-1-(5-phospho-D-ribosyl)imidazole + CO2  (cytoplasm)
   Genes: (HMPREF1051_RS08200 and HMPREF1051_RS02720) or HMPREF1051_RS08200 or HMPREF1051_RS02720
   MetaNetX MNXR81638

2. Adenosine Deaminase, EC 3.5.4.4
   Adenosine + H2O + H+ -> Inosine + Ammonium  (cytoplasm)
   Genes: HMPREF1051_RS03330
   Rhea 24411; KEGG R01560; MetaNetX MNXR95432

3. xanthine phosphoribosyltransferase, EC 2.4.2.22, 2.4.2.8
   5-Phospho-alpha-D-ribose 1-diphosphate + Xanthine -> Diphosphate + Xanthosine 5-phosphate  (cytoplasm)
   Genes: HMPREF1051_RS09480 or HMPREF1051_RS03855
   KEGG R02142; MetaNetX MNXR105243